One subsystem of EMBL GEMs Kitasatospora azatica KCTC 9699, a genome-scale metabolic model of Kitasatospora azatica KCTC 9699: 21 reactions and 26 genes.
The model file names no subsystems; reactions are grouped by the subsystem or pathway that their identifiers have in BiGG, VMH, KEGG or MetaCyc, so a group may be only a fragment of its pathway.

- D-Erythrose 4-phosphate + H2O + Phosphoenolpyruvate -> 2-Dehydro-3-deoxy-D-arabino-heptonate 7-phosphate + Phosphate in the cytosol. 3-deoxy-D-arabino-heptulosonate 7-phosphate synthetase (EC 2.5.1.54), encoded by WP_035850178.1.
- 2-Dehydro-3-deoxy-D-arabino-heptonate 7-phosphate -> 3-Dehydroquinate + Phosphate in the cytosol. 3-dehydroquinate synthase (EC 4.2.3.4), encoded by WP_035840825.1.
- 3-Dehydroquinate -> 3-Dehydroshikimate + H2O in the cytosol. 3-dehydroquinate dehydratase, irreversible (EC 4.2.1.10), encoded by WP_035840823.1.
- 3-Dehydroshikimate + H+ + Nicotinamide adenine dinucleotide phosphate - reduced <-> Nicotinamide adenine dinucleotide phosphate + Shikimate in the cytosol. Shikimate dehydrogenase (EC 1.1.1.282), encoded by WP_035840833.1.
- ATP + Shikimate -> ADP + H+ + Shikimate 5-phosphate in the cytosol. Shikimate kinase (EC 2.7.1.71), encoded by WP_035840827.1.
- Phosphoenolpyruvate + Shikimate 5-phosphate <-> 5-O-(1-Carboxyvinyl)-3-phosphoshikimate + Phosphate in the cytosol. 3-phosphoshikimate 1-carboxyvinyltransferase (EC 2.5.1.19), encoded by WP_035845607.1 or WP_035847666.1.
- 5-O-(1-Carboxyvinyl)-3-phosphoshikimate -> Chorismate + Phosphate in the cytosol. Chorismate synthase (EC 4.2.3.5), encoded by WP_035840829.1.
- Chorismate + L-Glutamine -> Anthranilate + L-Glutamate + H+ + Pyruvate in the cytosol. Anthranilate synthase (EC 4.1.3.27), encoded by WP_035850310.1 or WP_035852311.1.
- Anthranilate + 5-Phospho-alpha-D-ribose 1-diphosphate -> Diphosphate + N-(5-Phospho-D-ribosyl)anthranilate in the cytosol. Anthranilate phosphoribosyltransferase (EC 2.4.2.18), encoded by WP_035850134.1.
- N-(5-Phospho-D-ribosyl)anthranilate -> 1-(2-Carboxyphenylamino)-1-deoxy-D-ribulose 5-phosphate in the cytosol. Phosphoribosylanthranilate isomerase (irreversible) (EC 5.3.1.24), encoded by WP_035850294.1.
- 1-(2-Carboxyphenylamino)-1-deoxy-D-ribulose 5-phosphate + H+ -> C'-(3-Indolyl)-glycerol 3-phosphate + CO2 + H2O in the cytosol. Indole-3-glycerol-phosphate synthase (EC 4.1.1.48), encoded by WP_035850318.1.
- C'-(3-Indolyl)-glycerol 3-phosphate + L-Serine -> Glyceraldehyde 3-phosphate + H2O + L-Tryptophan in the cytosol. Tryptophan synthase (indoleglycerol phosphate) (EC 4.2.1.20), encoded by WP_035850321.1 and WP_035850322.1.
- C'-(3-Indolyl)-glycerol 3-phosphate -> Glyceraldehyde 3-phosphate + Indole in the cytosol. Tryptophan synthase (indoleglycerol phosphate) (EC 4.2.1.20), encoded by WP_035850321.1 and WP_035850322.1.
- Indole + L-Serine -> H2O + L-Tryptophan in the cytosol. Tryptophan synthase (indole) (EC 4.2.1.20), encoded by WP_035850321.1 and WP_035850322.1.
- 2-Oxoglutarate + L-Phenylalanine <-> L-Glutamate + Phenylpyruvate in the cytosol. Phenylalanine transaminase (EC 2.6.1.9), encoded by WP_035845192.1 or WP_035845484.1 or WP_035848104.1 or WP_035850945.1 or WP_051970162.1 or WP_083976177.1 or WP_083977173.1.
- 2-Oxoglutarate + L-Tyrosine <-> 3-(4-Hydroxyphenyl)pyruvate + L-Glutamate in the cytosol. Tyrosine transaminase (EC 2.6.1.1, 2.6.1.5, 2.6.1.57), encoded by WP_035845192.1 or WP_035845484.1 or WP_035848104.1 or WP_035850945.1 or WP_083976177.1.
- Chorismate -> Prephenate in the cytosol. Chorismate mutase (EC 5.4.99.5), encoded by WP_035848958.1.
- Nicotinamide adenine dinucleotide + Prephenate -> 3-(4-Hydroxyphenyl)pyruvate + CO2 + Nicotinamide adenine dinucleotide - reduced in the cytosol. Prephenate dehydrogenase (EC 1.3.1.12), encoded by WP_035841639.1 or WP_035848958.1.
- H+ + Prephenate -> CO2 + H2O + Phenylpyruvate in the cytosol. Prephenate dehydratase (EC 4.2.1.91), encoded by WP_035847078.1 or WP_035848958.1.
- H+ + Indolepyruvate <-> CO2 + Indole 3 acetaldehyde in the cytosol. Indole 3 pyruvate decarboxylase (EC 4.1.1.74), encoded by WP_035851443.1.
- Coenzyme A + Indolepyruvate + Ferredoxin (oxidized form 4:2) <-> CO2 + H+ + Ferredoxin (reduced form 4:2) + S-2-(indol-3-yl)acetyl-CoA in the cytosol. Indolepyruvate ferredoxin oxidoreductase, no gene assigned.

Subsystem: Tyrosine, Tryptophan, and Phenylalanine Metabolism